Organism: Rattus norvegicus (translated from human by orthology)

Regulation collected from pathway and interaction resources:
A0A0G2JSI8 regulates transcription of [this gene product] [HTRIdb; PMID 20610535]
Foxp3 regulates transcription of [this gene product] [HTRIdb; PMID 20554955]
Nr3c1 induces transcription of [this gene product] [ExTRI, NTNU.Curated; PMID 11934695]

Target: Slc14a2
Identifier: A0A0G2JTG8